# Protein biosynthesis > ribosome biogenesis > large ribosomal subunit (LSU) > LSU processome > pre-60S ribosomal subunit nuclear assembly > regulatory GTPase (NUG1/NSN1)

Organism: Oryza sativa ssp. indica
Source: MapMan bin assignment (PLAZA 5.0)

Genes assigned to this bin (1):
- OsR498G0100984800.01

Identifier: 17.1.2.2.1.9
Parent bin: Protein biosynthesis > ribosome biogenesis > large ribosomal subunit (LSU) > LSU processome > pre-60S ribosomal subunit nuclear assembly
